Organism: Rubripirellula tenax. Proteins placed by automatic annotation (unreviewed entries).

Sub-pathway: D-ribose 5-phosphate from beta-D-ribopyranose
Step 2 of 2: ribokinase (EC 2.7.1.15). Genes: rbsK (Poly51_33920, A0A5C6EYF5)
  D-ribose + ATP = D-ribose 5-phosphate + ADP + H(+) [RHEA:13697]

Pathway: D-ribose degradation (carbohydrate metabolism) in Rubripirellula tenax.
